Clusters of the STRING functional association network
Organism: Corchorus olitorius

Small-subunit processome, and Regulation of transcription by RNA polymerase I: COLO4_37813, COLO4_37741, COLO4_37344, COLO4_37042, COLO4_35271, COLO4_35076, COLO4_34912, COLO4_34310, COLO4_31795, COLO4_31341, COLO4_30069, COLO4_29434, COLO4_29256, COLO4_27840, COLO4_26906, COLO4_26825, COLO4_25826, COLO4_23901, COLO4_23336, COLO4_23301, COLO4_22854, COLO4_21291, COLO4_19752, COLO4_13628, COLO4_12887, COLO4_10987, COLO4_09146, COLO4_08906, COLO4_08045, COLO4_07227, COLO4_07176, COLO4_07074, COLO4_06361
Mixed, incl. 90S preribosome, and Regulation of transcription by RNA polymerase I: COLO4_37813, COLO4_37741, COLO4_37344, COLO4_37042, COLO4_34912, COLO4_31795, COLO4_31341, COLO4_30069, COLO4_29434, COLO4_29256, COLO4_26906, COLO4_26825, COLO4_25826, COLO4_23901, COLO4_23336, COLO4_23301, COLO4_22854, COLO4_21291, COLO4_13628, COLO4_12887, COLO4_10987, COLO4_08906, COLO4_08045
90S preribosome, and Regulation of transcription by RNA polymerase I: COLO4_37813, COLO4_37741, COLO4_37344, COLO4_37042, COLO4_34912, COLO4_31795, COLO4_31341, COLO4_30069, COLO4_29256, COLO4_26906, COLO4_26825, COLO4_25826, COLO4_21291, COLO4_13628, COLO4_12887, COLO4_10987, COLO4_08906, COLO4_08045
Mixed, incl. Pwp2p-containing subcomplex of 90S preribosome, and Regulation of transcription by RNA polymerase I: COLO4_37813, COLO4_37741, COLO4_37344, COLO4_34912, COLO4_31795, COLO4_29256, COLO4_26906, COLO4_13628, COLO4_12887, COLO4_10987, COLO4_08906
Pwp2p-containing subcomplex of 90S preribosome, and tRNA export from nucleus: COLO4_37741, COLO4_34912, COLO4_29256, COLO4_26906, COLO4_08906
Mixed, incl. Noc4p-Nop14p complex, and PIN domain: COLO4_35076, COLO4_34310, COLO4_27840, COLO4_09146, COLO4_07176, COLO4_06361
Mixed, incl. snRNA catabolic process, and Utp13 specific WD40 associated domain: COLO4_34694, COLO4_28493, COLO4_27729, COLO4_25421, COLO4_14499
Mixed, incl. Cwf19-like, C-terminal domain-1, and ZNF706/At2g23090 superfamily: COLO4_32542, COLO4_30679, COLO4_28980, COLO4_26202, COLO4_24809, COLO4_18196, COLO4_16138
Mixed, incl. CEBPZ/Mak21-like, and RNA folding: COLO4_35734, COLO4_30832, COLO4_28302, COLO4_18208, COLO4_13726
Preribosome, small subunit precursor, and RIO1 family: COLO4_38586, COLO4_34438, COLO4_28301, COLO4_24336, COLO4_23990, COLO4_23558, COLO4_23237, COLO4_23022, COLO4_22663, COLO4_21223, COLO4_16338, COLO4_09285, COLO4_07759, COLO4_04008
Preribosome, small subunit precursor: COLO4_38586, COLO4_34438, COLO4_23990, COLO4_22663, COLO4_07759, COLO4_04008
Preribosome, small subunit precursor, and Callus formation: COLO4_24336, COLO4_23558, COLO4_23237, COLO4_23022, COLO4_16338
Mixed, incl. Pre-rRNA-processing protein Esf1, and NRAGE signals death through JNK: COLO4_33622, COLO4_33606, COLO4_29189, COLO4_28604, COLO4_25944, COLO4_25459, COLO4_14021, COLO4_09654
Preribosome, large subunit precursor, and Ribosomal large subunit biogenesis: COLO4_36170, COLO4_35816, COLO4_35483, COLO4_34697, COLO4_33895, COLO4_33612, COLO4_33567, EIF6, COLO4_30833, COLO4_30170, COLO4_29815, COLO4_29575, COLO4_29105, COLO4_28459, COLO4_28066, COLO4_27310, COLO4_26955, COLO4_26129, COLO4_26001, COLO4_26000, COLO4_25955, COLO4_25956, COLO4_25825, COLO4_25788, COLO4_23531, COLO4_23360, COLO4_23348, COLO4_23075, COLO4_21171, COLO4_19973, COLO4_19654, COLO4_17896, COLO4_15993, COLO4_15998, COLO4_15080, COLO4_14677, COLO4_14179, COLO4_11621, COLO4_11253, COLO4_09842, COLO4_09425, COLO4_09433, COLO4_09092, COLO4_09004, COLO4_09008, COLO4_08888, COLO4_07946, COLO4_07725, COLO4_07091, COLO4_07024, COLO4_06298, COLO4_05789, COLO4_05559, COLO4_05528, COLO4_04880, COLO4_03383
Mixed, incl. Preribosome, large subunit precursor, and 16S rRNA methyltransferase RsmB/F: COLO4_36170, COLO4_35816, COLO4_35483, COLO4_34697, COLO4_33895, COLO4_33567, COLO4_30833, COLO4_29105, COLO4_28459, COLO4_28066, COLO4_27310, COLO4_26129, COLO4_26001, COLO4_26000, COLO4_25955, COLO4_25956, COLO4_25788, COLO4_23360, COLO4_23348, COLO4_23075, COLO4_21171, COLO4_19654, COLO4_15993, COLO4_15998, COLO4_14179, COLO4_11621, COLO4_11253, COLO4_09842, COLO4_09433, COLO4_09004, COLO4_08888, COLO4_07946, COLO4_07725, COLO4_07091, COLO4_07024, COLO4_05559, COLO4_05528
Preribosome, large subunit precursor, and 16S rRNA methyltransferase RsmB/F: COLO4_36170, COLO4_35816, COLO4_33895, COLO4_33567, COLO4_29105, COLO4_28459, COLO4_28066, COLO4_27310, COLO4_25955, COLO4_25956, COLO4_25788, COLO4_23360, COLO4_23348, COLO4_23075, COLO4_21171, COLO4_19654, COLO4_15993, COLO4_14179, COLO4_11253, COLO4_09842, COLO4_09433, COLO4_09004, COLO4_08888, COLO4_07946, COLO4_07091, COLO4_07024, COLO4_05559, COLO4_05528
Preribosome, large subunit precursor, and CBF/Mak21 family: COLO4_35816, COLO4_28459, COLO4_28066, COLO4_27310, COLO4_23075, COLO4_14179, COLO4_09433, COLO4_07946, COLO4_07091, COLO4_05559
Brix domain, and Ribosomal protein L1-like: COLO4_35816, COLO4_28459, COLO4_23075, COLO4_14179, COLO4_09433
PeBoW complex, and Preribosome, large subunit precursor: COLO4_36170, COLO4_33895, COLO4_33567, COLO4_29105, COLO4_25956, COLO4_23360, COLO4_11253, COLO4_09004, COLO4_07024, COLO4_05528
PeBoW complex, and Noc2p family: COLO4_33567, COLO4_29105, COLO4_09004, COLO4_07024, COLO4_05528
Mixed, incl. CEBPZ/Mak21-like, and BT1 family: COLO4_34697, COLO4_30833, COLO4_26001, COLO4_15998, COLO4_11621
Mixed, incl. Ribosome biogenesis, and GTP-binding protein, orthogonal bundle domain superfamily: COLO4_33612, EIF6, COLO4_30170, COLO4_29815, COLO4_29575, COLO4_26955, COLO4_25825, COLO4_23531, COLO4_19973, COLO4_17896, COLO4_14677, COLO4_09425, COLO4_09092, COLO4_09008, COLO4_05789, COLO4_03383
Mixed, incl. GTP-binding protein, orthogonal bundle domain superfamily, and NOG, C-terminal: COLO4_30170, COLO4_29815, COLO4_29575, COLO4_26955, COLO4_17896, COLO4_09425, COLO4_09092, COLO4_09008, COLO4_05789, COLO4_03383
Mixed, incl. TRASH domain, and 60S ribosomal protein L10P, insertion domain: COLO4_30170, COLO4_29815, COLO4_26955, COLO4_17896, COLO4_05789
Mixed, incl. Translation initiation factor 6, and NMD3 family: COLO4_35706, COLO4_27023, COLO4_25404, EIF6-2, COLO4_11394
Box H/ACA RNP complex, and H/ACA ribonucleoprotein complex non-core subunit Naf1: COLO4_34258, COLO4_31022, COLO4_29173, COLO4_18317, COLO4_13598, COLO4_13701, COLO4_13597, COLO4_08510, COLO4_07341, COLO4_05717, COLO4_04642
Box H/ACA RNP complex: COLO4_34258, COLO4_31022, COLO4_13701, COLO4_13597, COLO4_07341
Mixed, incl. Sigma factor PP2C-like phosphatases, and Abscisic acid binding: COLO4_38258, COLO4_34754, COLO4_33981, COLO4_32646, COLO4_31703, COLO4_30714, COLO4_30638, COLO4_30509, COLO4_30510, COLO4_27287, COLO4_26751, COLO4_26519, COLO4_26482, COLO4_25762, COLO4_25491, COLO4_22489, COLO4_21101, COLO4_21046, COLO4_20317, COLO4_19889, COLO4_18959, COLO4_18583, COLO4_18158, COLO4_17039, COLO4_16236, COLO4_14443, COLO4_14466, COLO4_14218, COLO4_14211, COLO4_14212, COLO4_12024, COLO4_11941, COLO4_11725, COLO4_11768, COLO4_11351, COLO4_11323, COLO4_11101, COLO4_10693, COLO4_10685, COLO4_09980, COLO4_07159, COLO4_06967, COLO4_06686, COLO4_06419, COLO4_06303, COLO4_04355, COLO4_03804, COLO4_03631
Mixed, incl. Glycine rich nucleic binding domain, and Dipeptide epimerase: COLO4_37314, COLO4_33151, COLO4_33141, COLO4_32032, COLO4_31356, COLO4_28605, COLO4_25458, COLO4_24446, COLO4_23900, COLO4_20838, COLO4_15806, COLO4_08362, COLO4_05452
Mixed, incl. SUA-like, OCRE domain, and Regulation of ribosome biogenesis: COLO4_33141, COLO4_32032, COLO4_28605, COLO4_24446, COLO4_08362, COLO4_05452
Sigma factor PP2C-like phosphatases, and Abscisic acid binding: COLO4_38258, COLO4_34754, COLO4_32646, COLO4_30714, COLO4_30638, COLO4_30509, COLO4_30510, COLO4_27287, COLO4_26751, COLO4_26519, COLO4_26482, COLO4_25762, COLO4_25491, COLO4_22489, COLO4_21101, COLO4_21046, COLO4_20317, COLO4_19889, COLO4_18959, COLO4_18583, COLO4_18158, COLO4_17039, COLO4_16236, COLO4_14443, COLO4_14466, COLO4_14211, COLO4_14212, COLO4_12024, COLO4_11725, COLO4_11768, COLO4_11351, COLO4_11323, COLO4_11101, COLO4_10693, COLO4_10685, COLO4_07159, COLO4_06967, COLO4_06686, COLO4_06419, COLO4_06303, COLO4_04355, COLO4_03631
tRNA methyltransferase activity, and tRNA-dihydrouridine synthase, conserved site: COLO4_36544, COLO4_34684, COLO4_33291, COLO4_33088, COLO4_31918, COLO4_31773, COLO4_30571, COLO4_29053, COLO4_26317, COLO4_26158, COLO4_23641, COLO4_23155, COLO4_21416, COLO4_21108, COLO4_19445, COLO4_18342, COLO4_14570, COLO4_11668, COLO4_11464, COLO4_11182, COLO4_10617, COLO4_09499, COLO4_09064, COLO4_08945, COLO4_05144
Mixed, incl. tRNA methyltransferase complex, and tRNA (guanine-N2-)-methyltransferase activity: COLO4_36544, COLO4_34684, COLO4_33088, COLO4_31918, COLO4_30571, COLO4_29053, COLO4_26158, COLO4_21416, COLO4_21108, COLO4_19445, COLO4_18342, COLO4_11668, COLO4_11182, COLO4_10617, COLO4_09064, COLO4_08945, COLO4_05144
tRNA methyltransferase complex, and Pseudouridine synthase PUS1/ PUS2-like: COLO4_36544, COLO4_34684, COLO4_31918, COLO4_29053, COLO4_26158, COLO4_21416, COLO4_18342, COLO4_11182, COLO4_10617, COLO4_09064, COLO4_08945, COLO4_05144
tRNA methyltransferase complex: COLO4_34684, COLO4_29053, COLO4_26158, COLO4_11182, COLO4_05144
Mixed, incl. PPM-type phosphatase, divalent cation binding, and Abscisic acid binding: COLO4_38258, COLO4_34754, COLO4_32646, COLO4_30714, COLO4_30638, COLO4_30509, COLO4_30510, COLO4_27287, COLO4_26519, COLO4_26482, COLO4_25762, COLO4_25491, COLO4_22489, COLO4_21101, COLO4_21046, COLO4_20317, COLO4_19889, COLO4_18583, COLO4_18158, COLO4_17039, COLO4_14443, COLO4_14466, COLO4_14211, COLO4_14212, COLO4_12024, COLO4_11725, COLO4_11768, COLO4_11351, COLO4_11101, COLO4_10693, COLO4_10685, COLO4_07159, COLO4_06686, COLO4_06419, COLO4_06303, COLO4_04355
tRNA (guanine-N2-)-methyltransferase activity, and tRNA-dihydrouridine synthase: COLO4_33088, COLO4_30571, COLO4_21108, COLO4_19445, COLO4_11668
PPM-type phosphatase, divalent cation binding, and Abscisic acid binding: COLO4_38258, COLO4_34754, COLO4_32646, COLO4_30714, COLO4_30638, COLO4_30509, COLO4_30510, COLO4_27287, COLO4_26519, COLO4_25491, COLO4_21101, COLO4_21046, COLO4_19889, COLO4_18583, COLO4_18158, COLO4_17039, COLO4_14466, COLO4_14211, COLO4_14212, COLO4_12024, COLO4_11725, COLO4_11768, COLO4_11351, COLO4_10693, COLO4_10685, COLO4_07159, COLO4_06686, COLO4_06419, COLO4_06303, COLO4_04355
Tetratricopeptide repeat protein TTC27/Emw1, and Determination of bilateral symmetry: COLO4_38041, COLO4_35713, COLO4_28736, COLO4_19761, COLO4_14588, COLO4_14587
Abscisic acid binding, and PPM-type phosphatase, divalent cation binding: COLO4_38258, COLO4_30714, COLO4_30638, COLO4_30509, COLO4_30510, COLO4_25491, COLO4_21101, COLO4_21046, COLO4_18583, COLO4_18158, COLO4_17039, COLO4_14466, COLO4_14212, COLO4_11725, COLO4_11351, COLO4_10685, COLO4_06303
